UGT1A9: predicted functional interactions
Reactome functional interaction network. Organism: Homo sapiens.

UGT1A9 has a predicted functional interaction (classifier score) with UGT1A1 (0.94), UGT1A10 (0.98), UGT1A3 (0.98), UGT1A4 (0.97), UGT1A6 (0.98), UGT1A7 (0.97), UGT1A8 (0.97), UGT2B7 (0.91).